Protein biosynthesis > ribosome biogenesis > large ribosomal subunit (LSU) > LSU processome > pre-60S ribosomal subunit nuclear export > NOC export complexes > component NOC1/SWA2
Carpinus fangiana, MapMan bin assignment (PLAZA 5.0)

Identifier: 17.1.2.2.2.1.1
Parent bin: Protein biosynthesis > ribosome biogenesis > large ribosomal subunit (LSU) > LSU processome > pre-60S ribosomal subunit nuclear export > NOC export complexes

Genes assigned to this bin (2):
- Cfa003490
- Cfa026526
